Lipid IV(A) biosynthesis in Methylobacterium gossipiicola

Class: Glycolipid biosynthesis. Proteins placed by automatic annotation (unreviewed entries).

Sub-pathway: lipid IV(A) from (3R)-3-hydroxytetradecanoyl-[acyl-carrier-protein] and UDP-N-acetyl-alpha-D-glucosamine
Step 1 of 6: acyl-[acyl-carrier-protein]--UDP-N-acetylglucosamine O-acyltransferase (EC 2.3.1.129). Genes: lpxA (SAMN05192565_10554, A0A1I2SLV1)
  a (3R)-hydroxyacyl-[ACP] + UDP-N-acetyl-alpha-D-glucosamine = a UDP-3-O-[(3R)-3-hydroxyacyl]-N-acetyl-alpha-D-glucosamine + holo-[ACP] [RHEA:67812]
Step 2 of 6: UDP-3-O-acyl-N-acetylglucosamine deacetylase (EC 3.5.1.108). Genes: lpxC (SAMN05192565_110115, A0A1I2UIC9), lpxC (SAMN05192565_11736, A0A1I2VSK2)
  a UDP-3-O-[(3R)-3-hydroxyacyl]-N-acetyl-alpha-D-glucosamine + H2O = a UDP-3-O-[(3R)-3-hydroxyacyl]-alpha-D-glucosamine + acetate [RHEA:67816]
Step 6 of 6: tetraacyldisaccharide 4'-kinase (EC 2.7.1.130). Genes: lpxK (SAMN05192565_1107, A0A1I2UKE0)
  a lipid A disaccharide + ATP = a lipid IVA + ADP + H(+) [RHEA:67840]
